Carbohydrate-active enzymes of one genome, by CAZy family (locus or protein name [GenBank protein]).
Glycoside Hydrolases (GH) in 37 proteins; GlycosylTransferases (GT) in 39 proteins; Polysaccharide Lyases (PL) in 4 proteins; Carbohydrate Esterases (CE) in 4 proteins; Carbohydrate-Binding Modules (CBM) in 7 proteins

GH1 (1): SC318_10135 [WPO00233.1]
GH3 (3): SC318_07730 (NagZ) [WPN99781.1]; SC318_07035 (BglX) [WPN99649.1]; SC318_09905 [WPO00191.1]
GH13 (5): SC318_14650 [WPN96030.1]; SC318_21555 (TreC) [WPN97320.1]; SC318_12400 [WPO00661.1]; SC318_13785 (TreS) [WPN95866.1]; SC318_14645 (TreS) [WPN96029.1]
GH15 (1): SC318_09455 [WPO00105.1]
GH17 (1): SC318_08735 [WPN99976.1]
GH17+GT2 (1): SC318_06430 [WPN99533.1]
GH19 (2): SC318_06140 [WPN99476.1]; SC318_12535 [WPO00684.1]
GH23 (4): SC318_07665 [WPN99768.1]; SC318_19380 [WPN96919.1]; SC318_08245 [WPN99882.1]; SC318_21535 (MltF) [WPN97316.1]
GH23+CBM50+CBM50 (1): SC318_11795 [WPO00548.1]
GH39 (1): SC318_09405 [WPO00095.1]
GH50 (1): SC318_06740 [WPN99593.1]
GH68 (1): SC318_10115 [WPO00231.1]
GH73 (1): SC318_18655 (FlgJ) [WPN96782.1]
GH77 (1): SC318_12405 (MalQ) [WPO00662.1]
GH102 (1): SC318_24845 [WPN97932.1]
GH103 (2): SC318_23285 (MltB) [WPN97641.1]; SC318_23250 [WPN97635.1]
GH186 (2): SC318_06240 [WPN99495.1]; SC318_01980 [WPN98694.1]
GHnc (4): SC318_09805 [WPO00173.1]; SC318_11135 [WPO00422.1]; SC318_19870 (MltG) [WPN97012.1]; SC318_23280 [WPN97640.1]
GT2 (8): SC318_02505 [WPN98795.1]; SC318_09425 [WPO00099.1]; SC318_02285 [WPN98752.1]; SC318_05225 (Alg8) [WPN99295.1]; SC318_12370 [WPO00655.1]; SC318_13090 (ArnC) [WPO00788.1]; SC318_00920 (PgaC) [WPN98497.1]; SC318_05755 [WPN99399.1]
GT2+GT2+GTnc (1): SC318_18620 [WPN96776.1]
GT4 (10): SC318_09410 [WPO00096.1]; SC318_10125 (fragment) [WPO00872.1]; SC318_21055 [WPO00947.1]; SC318_08125 [WPN99859.1]; SC318_09400 [WPO00094.1]; SC318_08105 [WPN99855.1]; SC318_02440 [WPN98783.1]; SC318_02500 [WPN98794.1]; SC318_22110 [WPN97424.1]; SC318_09395 [WPO00093.1]
GT5 (1): SC318_12415 (GlgA) [WPO00664.1]
GT9 (2): SC318_02435 (WaaC) [WPN98782.1]; SC318_02430 (WaaF) [WPN98781.1]
GT19 (1): SC318_06545 (LpxB) [WPN99555.1]
GT28 (1): SC318_05015 (MurG) [WPN99253.1]
GT30 (1): SC318_02555 (WaaA) [WPN98804.1]
GT35 (1): SC318_01875 [WPN98674.1]
GT51 (4): SC318_03205 (PbpC) [WPO00837.1]; SC318_22415 (MrcB) [WPN97479.1]; SC318_02145 [WPN98726.1]; SC318_25145 (MtgA) [WPN97991.1]
GT83 (2): SC318_16775 (ArnT) [WPN96432.1]; SC318_13105 (ArnT) [WPO00791.1]
GT104 (1): SC318_08365 (EarP) [WPN99905.1]
GT119 (2): SC318_05010 (FtsW) [WPO00852.1]; SC318_23290 (RodA) [WPO00964.1]
GT121 (1): SC318_02515 [WPN98796.1]
GTnc (1): SC318_14715 [WPN96041.1]
PL1 (1): SC318_14060 [WPN95918.1]
PL4 (1): SC318_14065 [WPN95919.1]
PL5 (1): SC318_05195 [WPN99289.1]
PL7 (1): SC318_24760 [WPN97918.1]
CE4 (1): SC318_18185 (PuuE) [WPN96694.1]
CE4+GH153 (1): SC318_00915 (PgaB) [WPN98496.1]
CE9 (1): SC318_21500 (NagA) [WPN97309.1]
CE11 (1): SC318_05045 (LpxC) [WPN99259.1]
CBM48+GH13 (3): SC318_12390 (GlgX) [WPO00659.1]; SC318_14640 (GlgB) [WPN96028.1]; SC318_12410 (TreZ) [WPO00663.1]
CBM50 (3): SC318_01555 (LysM) [WPN98615.1]; SC318_02685 [WPN98829.1]; SC318_06630 [WPN99571.1]

This is Pseudomonas sp. MUP55.